Organism: Marinihelvus fidelis. Proteins placed by automatic annotation (unreviewed entries).

Sub-pathway: acetyl-CoA from acetate
Step 1 of 2: acetate kinase (EC 2.7.2.1). Genes: ackA (F3N42_09715, A0A5N0T9F7)
  acetate + ATP = acetyl phosphate + ADP [RHEA:11352]
Step 2 of 2: phosphate acetyltransferase (EC 2.3.1.8). Genes: F3N42_09720 (A0A5N0T958)
  acetyl-CoA + phosphate = acetyl phosphate + CoA [RHEA:19521]

Pathway: acetyl-CoA biosynthesis (metabolic intermediate biosynthesis) in Marinihelvus fidelis.
